# Pyruvate metabolism - Campylobacter helveticus
KEGG pathway chv00620
Organism: Campylobacter helveticus (Prokaryotes > Bacteria > Campylobacterota > Campylobacter)
Projected from a reference pathway through KEGG orthologs, so not all of it need apply to this organism.
Class: Metabolism > Carbohydrate metabolism

[Phosphate acetyltransferase-acetate kinase pathway, acetyl-CoA => acetate (module M00579, complete in this genome)]
Step 1: Acetyl-CoA <=> Acetyl phosphate. Acetyl-CoA + Orthophosphate <=> CoA + Acetyl phosphate (R00230, EC 2.3.1.8). Catalysed by phosphate acetyltransferase: pta (CHELV3228_0812).
Step 2: Acetyl phosphate <=> Acetate. ATP + Acetate <=> ADP + Acetyl phosphate (R00315, EC 2.7.2.1). Catalysed by acetate kinase: ackA (CHELV3228_0811).

[Further reactions]
* Pyruvate <=> Acetyl-CoA. 2 Reduced ferredoxin + Acetyl-CoA + CO2 + 2 H+ <=> 2 Oxidized ferredoxin + Pyruvate + CoA (R01196, EC 1.2.7.1, 1.2.7.11). Catalysed by 2-oxoglutarate/2-oxoacid ferredoxin oxidoreductase subunit alpha: oorA (CHELV3228_0904); 2-oxoglutarate/2-oxoacid ferredoxin oxidoreductase subunit beta: oorB (CHELV3228_0903); pyruvate-ferredoxin/flavodoxin oxidoreductase: por (CHELV3228_1695).
* Pyruvate <=> Acetyl-CoA. Pyruvate + CoA + Oxidized flavodoxin <=> Acetyl-CoA + CO2 + Reduced flavodoxin (R10866, EC 1.2.8.1). Catalysed by pyruvate-ferredoxin/flavodoxin oxidoreductase: por.
* (S)-Malate <=> Pyruvate + CO2. (S)-Malate + NADP+ <=> Pyruvate + CO2 + NADPH + H+ (R00216, EC 1.1.1.40). Catalysed by malate dehydrogenase (oxaloacetate-decarboxylating)(NADP+): mez (CHELV3228_1590).
* Oxaloacetate <=> (S)-Malate. (S)-Malate + NAD+ <=> Oxaloacetate + NADH + H+ (R00342, EC 1.1.1.37). Catalysed by malate dehydrogenase: mdh (CHELV3228_0908).
* Phosphoenolpyruvate => Pyruvate. ATP + Pyruvate <=> ADP + Phosphoenolpyruvate (R00200, EC 2.7.1.40). Catalysed by pyruvate kinase: pykF (CHELV3228_0749).
* Acetyl-CoA => Acetoacetyl-CoA. 2 Acetyl-CoA <=> CoA + Acetoacetyl-CoA (R00238, EC 2.3.1.9). Catalysed by acetyl-CoA C-acetyltransferase: CHELV3228_0233.
* Pyruvate => Oxaloacetate. ATP + Pyruvate + HCO3- <=> ADP + Orthophosphate + Oxaloacetate (R00344, EC 6.4.1.1). Catalysed by pyruvate carboxylase subunit A: pycA (CHELV3228_1436); pyruvate carboxylase subunit B: pycB (CHELV3228_1406).
* Acetyl-CoA => Malonyl-CoA. ATP + Acetyl-CoA + HCO3- <=> ADP + Orthophosphate + Malonyl-CoA (R00742, EC 6.4.1.2). Catalysed by acetyl-CoA carboxylase, biotin carboxylase subunit: accC (CHELV3228_1556); acetyl-CoA carboxylase carboxyl transferase subunit alpha: accA (CHELV3228_1132); acetyl-CoA carboxylase carboxyl transferase subunit beta: accD (CHELV3228_0267); acetyl-CoA carboxylase biotin carboxyl carrier protein: accB (CHELV3228_1557).
* Acetyl-CoA => alpha-Isopropylmalate. alpha-Isopropylmalate + CoA <=> Acetyl-CoA + 3-Methyl-2-oxobutanoic acid + H2O (R01213, EC 2.3.3.13). Catalysed by 2-isopropylmalate synthase: CHELV3228_1465.
* Oxaloacetate <=> Phosphoenolpyruvate. ATP + Oxaloacetate <=> ADP + Phosphoenolpyruvate + CO2 (R00341, EC 4.1.1.49). Catalysed by phosphoenolpyruvate carboxykinase (ATP): pckA (CHELV3228_1407).
* Phosphoenolpyruvate => Pyruvate. Nucleoside triphosphate + Pyruvate <=> NDP + Phosphoenolpyruvate (R02320, EC 2.7.1.40). Catalysed by pyruvate kinase: pykF.
* (S)-Malate <=> Fumarate. (S)-Malate <=> Fumarate + H2O (R01082, EC 4.2.1.2). Catalysed by fumarate hydratase, class II: fumC (CHELV3228_0362).
* Fumarate => Succinate. Quinone + Succinate <=> Hydroquinone + Fumarate (R02164, EC 1.3.5.1). Catalysed by succinate dehydrogenase flavoprotein subunit: frdA (CHELV3228_0753); succinate dehydrogenase iron-sulfur subunit: frdB (CHELV3228_0754); succinate dehydrogenase subunit C: frdC (CHELV3228_0752).
* (S)-Malate <=> Oxaloacetate. (S)-Malate + FAD <=> Oxaloacetate + FADH2 (R01257, EC 1.1.5.4). Catalysed by malate dehydrogenase (quinone): mqo (CHELV3228_0748).
* Ethanol <=> Acetaldehyde. Ethanol + NADP+ <=> Acetaldehyde + NADPH + H+ (R00746, EC 1.1.1.2). Catalysed by alcohol dehydrogenase (NADP+): CHELV3228_1703.
* (R)-S-Lactoylglutathione => (R)-Lactate. (R)-S-Lactoylglutathione + H2O <=> Glutathione + (R)-Lactate (R01736, EC 3.1.2.6). Catalysed by hydroxyacylglutathione hydrolase: CHELV3228_1213.

[Modules complete in this genome]
* Phosphate acetyltransferase-acetate kinase pathway, acetyl-CoA => acetate (M00579)
* Pyruvate oxidation, pyruvate => acetyl-CoA (M00307)
